DTTP biosynthesis in Rhodococcus xishaensis

Class: Pyrimidine metabolism. Proteins placed by automatic annotation (unreviewed entries).

Member: thymidylate synthase (EC 2.1.1.45). Genes: thyA (EGT50_09690, A0A438AWT5)
  dUMP + (6R)-5,10-methylene-5,6,7,8-tetrahydrofolate = 7,8-dihydrofolate + dTMP [RHEA:12104]
Member: thymidylate synthase (FAD) (EC 2.1.1.148). Genes: thyX (EGT50_05170, A0A438AYZ9)
  dUMP + (6R)-5,10-methylene-5,6,7,8-tetrahydrofolate + NADPH + H(+) = dTMP + (6S)-5,6,7,8-tetrahydrofolate + NADP(+) [RHEA:29043]
